A KEGG organism pathway
Organism: Candidatus Nitrososphaera evergladensis (Prokaryotes > Archaea > Nitrososphaerota > Nitrososphaera)
The steps and any description are KEGG's general ones. This genome's genes are matched to them by orthology.

[Reactions]
- Urea => CO2. Urea + H2O <=> CO2 + 2 Ammonia (R00131, EC 3.5.1.5). Catalysed by urease subunit alpha: NTE_02890, NTE_02914; urease subunit beta: NTE_02891, NTE_02913; urease subunit gamma: NTE_02892, NTE_02912.
- Urea => HCO3-. Urea + 2 H2O <=> HCO3- + 2 Ammonia (R13420, EC 3.5.1.5). Catalysed by urease subunit alpha: NTE_02890, NTE_02914; urease subunit beta: NTE_02891, NTE_02913; urease subunit gamma: NTE_02892, NTE_02912.
- Biuret => Urea-1-carboxylate. Biuret + H2O <=> Urea-1-carboxylate + Ammonia (R05563, EC 3.5.1.84). Catalysed by biuret amidohydrolase: NTE_00794.

This pathway is Atrazine degradation - Candidatus Nitrososphaera evergladensis.
KEGG pathway nev00791
Class: Metabolism > Xenobiotics biodegradation and metabolism
